coenzyme A biosynthesis I (prokaryotic)

Organism: Triticum urartu
Source: WheataCyc enzyme list, placed on PMN pathways by enzyme name (computationally predicted pathway/genome database)

Identifier: COA-PWY
Synonyms: CoA biosynthesis
Pathway class: Coenzyme A Biosynthesis
Linked pathways: (R)-4'-phosphopantothenate -> phosphopantothenate biosynthesis I; 3'-dephospho-CoA -> citrate lyase activation
Evidence in the reference record: experimental

Summary (from the reference record of this pathway):
General background: Coenzyme A (CoA) is a cofactor of ubiquitous occurrence in plants, bacteria and animals needed in a large number of enzymatic reactions central to intermediary metabolism, including the oxidation of fatty acids, carbohydrates, and amino acids. Coenzyme A is the common acyl carrier in prokaryotic and eukaryotic cells required for a multitude of reactions for both biosynthetic and degradative pathways amongst others forming derivatives that are key intermediates in energy metabolism [PMID 16415216]. The biosynthesis of CoA is of equal importance with regard to its recognition as a target for antibacterial drug discovery and to the association of human neurodegenerative disorder with mutations in pantothenate kinase [PMID 15893380]. About the pathway: The biosynthesis of CoA is carried out from pantothenate in five enzymatic steps. All of the enzymes involved have been recently identified in Arabidopsis thaliana and the metabolic sequence confirmed in vitro by combining the recombinant enzymes [PMID 12860978]. Pantothenate kinase, the enzyme catalyzing the first step, phosphorylates 4'-phosphopantothenate to 4'-phosphopantothenate followed by the addition of cysteine resulting in the formation of (R)-4'-phospho-N-pantothenoylcysteine (PPC). PPC is decarboxylated in the next reaction to 4'-phosphopantetheine and then in two successive reactions converted to CoA by the enzymatic action of 4'-phosphopantetheine adenylyltransferase and dephospho-CoA kinase [PMID 12860978] [PMID 12614618]. The reactions in the biosynthetic route towards CoA parallel the reaction sequence obtained in bacteria but differ regarding the functionality of the involved enzymes. In plants every step is catalyzed by single monofunctional enzymes, whereas in bacteria and mammals bifunctional enzymes are employed [PMID 16415216].

Reaction steps:
1. (R)-4'-phosphopantothenate + L-cysteine + CTP => (R)-4'-phosphopantothenoyl-L-cysteine + diphosphate + CMP + H+ (EC 6.3.2.5; P-PANTOCYSLIG-RXN)
   enzyme: phosphopantothenoylcysteine synthetase, encoded by TuG1812G0700005624.01
2. H+ + (R)-4'-phosphopantothenoyl-L-cysteine => 4'-phosphopantetheine + CO2 (EC 4.1.1.36; P-PANTOCYSDECARB-RXN)
   enzyme: 4'-phosphopantothenoylcysteine decarboxylase, encoded by TuG1812G0300001455.01, TuG1812G0700001736.01
3. H+ + 4'-phosphopantetheine + ATP => 3'-dephospho-CoA + diphosphate (EC 2.7.7.3; PANTEPADENYLYLTRAN-RXN)
   enzyme: pantetheine-phosphate adenylyltransferase, encoded by TuG1812G0600000978.01, TuG1812S0001654200.01, TuG1812G0600002650.01
4. 3'-dephospho-CoA + ATP => coenzyme A + ADP + H+ (EC 2.7.1.24; DEPHOSPHOCOAKIN-RXN)
   enzyme: dephospho-CoA kinase, encoded by TuG1812G0300000131.01, TuG1812G0300001929.01

Genes (8): TuG1812G0700005624.01, TuG1812G0300001455.01, TuG1812G0700001736.01, TuG1812G0600000978.01, TuG1812S0001654200.01, TuG1812G0600002650.01, TuG1812G0300000131.01, TuG1812G0300001929.01
